Organism: Streptomyces silvensis. Proteins placed by automatic annotation (unreviewed entries).

Sub-pathway: UDP-alpha-D-glucuronate from UDP-alpha-D-glucose
Step 1 of 1: UDP-glucose 6-dehydrogenase (EC 1.1.1.22). Genes: AT728_25955 (A0A0W7WY60), AT728_03400 (A0A0W7X8Z9)
  UDP-alpha-D-glucose + 2 NAD(+) + H2O = UDP-alpha-D-glucuronate + 2 NADH + 3 H(+) [RHEA:23596]

Pathway: UDP-alpha-D-glucuronate biosynthesis (nucleotide-sugar biosynthesis) in Streptomyces silvensis.
